glyoxylate cycle

Organism: Musa balbisiana
Source: MbalbisianaCyc enzyme list, placed on PMN pathways by enzyme name (computationally predicted pathway/genome database)

Reaction steps:
1. acetyl-CoA + H2O + oxaloacetate => citrate + coenzyme A + H+ (EC 2.3.3.3, 2.3.3.16, 2.3.3.1; CITSYN-RXN)
   enzyme: citrate synthase, encoded by ITC1587_BCHR10_G30168, ITC1587_BCHR3_G05478, ITC1587_BCHR4_G10437
   follows step 6
2. citrate <=> cis-aconitate + H2O (EC 4.2.1.3; ACONITATEDEHYDR-RXN)
   enzyme: aconitase, encoded by ITC1587_BCHR9_G28286, ITC1587_BCHR11_G31784, ITC1587_BCHR11_G33532, ITC1587_BCHR5_G11714
3. cis-aconitate + H2O <=> D-threo-isocitrate (EC 4.2.1.3; ACONITATEHYDR-RXN)
   enzyme: aconitase, encoded by ITC1587_BCHR9_G28286, ITC1587_BCHR11_G31784, ITC1587_BCHR11_G33532, ITC1587_BCHR5_G11714
4. D-threo-isocitrate => glyoxylate + succinate (EC 4.1.3.1; ISOCIT-CLEAV-RXN)
   enzyme: isocitrate lyase, encoded by ITC1587_BCHR9_G26051
5. acetyl-CoA + H2O + glyoxylate => H+ + (S)-malate + coenzyme A (EC 2.3.3.9; MALSYN-RXN)
   enzyme: malate synthase A, encoded by ITC1587_BCHR8_G24562
6. (S)-malate + NAD+ <=> oxaloacetate + NADH + H+ (EC 1.1.1.37; MALATE-DEH-RXN)
   enzyme: malate dehydrogenase, encoded by ITC1587_BCHR10_G28987, ITC1587_BCHR5_G14207, ITC1587_BCHR6_G15012, ITC1587_BCHR10_G30774, ITC1587_BCHR10_G31153, ITC1587_BCHRUN_RANDOM_G35638, ITC1587_BCHRUN_RANDOM_G36402, ITC1587_BCHR7_G19819, ITC1587_BCHR3_G08301, ITC1587_BCHR4_G08503, ITC1587_BCHRUN_RANDOM_G37955, ITC1587_BCHR4_G09142, ITC1587_BCHR7_G19164, ITC1587_BCHR4_G10674, ITC1587_BCHR7_G19601, ITC1587_BCHR5_G11825, ITC1587_BCHR5_G11997, ITC1587_BCHR5_G12862

Genes (27): ITC1587_BCHR10_G30168, ITC1587_BCHR3_G05478, ITC1587_BCHR4_G10437, ITC1587_BCHR9_G28286, ITC1587_BCHR11_G31784, ITC1587_BCHR11_G33532, ITC1587_BCHR5_G11714, ITC1587_BCHR9_G26051, ITC1587_BCHR8_G24562, ITC1587_BCHR10_G28987, ITC1587_BCHR5_G14207, ITC1587_BCHR6_G15012, ITC1587_BCHR10_G30774, ITC1587_BCHR10_G31153, ITC1587_BCHRUN_RANDOM_G35638, ITC1587_BCHRUN_RANDOM_G36402, ITC1587_BCHR7_G19819, ITC1587_BCHR3_G08301, ITC1587_BCHR4_G08503, ITC1587_BCHRUN_RANDOM_G37955, ITC1587_BCHR4_G09142, ITC1587_BCHR7_G19164, ITC1587_BCHR4_G10674, ITC1587_BCHR7_G19601, ITC1587_BCHR5_G11825, ITC1587_BCHR5_G11997, ITC1587_BCHR5_G12862

Identifier: GLYOXYLATE-BYPASS
Synonyms: glyoxylate bypass; glyoxylate shunt
Pathway class: Generation of Precursor Metabolites and Energy
Part of: superpathway of glyoxylate cycle and fatty acid degradation
Linked pathways: acetyl-CoA -> pyruvate decarboxylation to acetyl CoA; succinate -> Biosynthesis
Evidence in the reference record: experimental

Summary (from the reference record of this pathway):
General Information: The glyoxylate cycle is involved primarily in the conversion of lipids into carbohydrates, which occurs in germinating oil seeds (for an overview, see superpathway of glyoxylate cycle and fatty acid degradation). This pathway is essentially a modified version of the TCA cycle (see TCA cycle II (plants and fungi)) that bypasses those steps in the cycle that lead to a loss of CO2. This pathway uses a two-step bypass (compared to the TCA cycle), which converts D-isocitrate to form succinate and (S)-malate via the formation of glyoxylate. The two enzymes responsible for this bypass are isocitrate lyase (EC 4.1.3.1) and malate synthase (EC 2.3.3.9).
